Organism: Homo sapiens

Components:
1. ERP29 (Endoplasmic reticulum resident protein 29, UniProt P30040)
2. ARSI (Arylsulfatase I, UniProt Q5FYB1)
3. SUMF2 (Inactive C-alpha-formylglycine-generating enzyme 2, UniProt Q8NBJ7)
4. ARSG (Arylsulfatase G, UniProt Q96EG1)

hu.MAP: huMAP3_11122.1
Evidence: machine learning method evidence used in automatic assertion (ECO:0008004)

Complex: Predicted complex ARSG-ARSI-ERP29-SUMF2
Complex Portal accession: CPX-20313